Lipoprotein biosynthesis (signal peptide cleavage) in Allorhodopirellula heiligendammensis

Class: Protein modification. Proteins placed by automatic annotation (unreviewed entries).

Other members. Genes: lspA (Poly21_13190, A0A5C6C4N6)
